One subsystem of EMBL GEMs Nocardioides psychrotolerans CGMCC 1 11156, a genome-scale metabolic model of Nocardioides psychrotolerans CGMCC 1 11156: 99 reactions and 55 genes.
The model file names no subsystems; reactions are grouped by the subsystem or pathway that their identifiers have in BiGG, VMH, KEGG or MetaCyc, so a group may be only a fragment of its pathway.

reaction | equation | compartment | EC | gene rule | PMID
2',3'-cyclic-nucleotide phosphodiesterase (UMP) (periplasm) | 2',3'-Cyclic UMP + H2O => 3'-UMP + H+ | periplasm | 3.1.4.16 | WP_091115541.1 | -
3'-nucleotidase (UMP) (periplasm) | 3'-UMP + H2O => Phosphate + Uridine | periplasm | 3.1.3.6 | WP_091115541.1 | -
2',3'-cyclic-nucleotide phosphodiesterase (CMP) (periplasm) | 2',3'-Cyclic CMP + H2O => 3'-cmp + H+ | periplasm | 3.1.4.16 | WP_091115541.1 | -
3'-nucleotidase (CMP) (periplasm) | 3'-cmp + H2O => Cytidine + Phosphate | periplasm | 3.1.3.6 | WP_091115541.1 | -
2',3'-cyclic-nucleotide phosphodiesterase (AMP) (periplasm) | 2',3'-Cyclic AMP + H2O => 3'-AMP + H+ | periplasm | 3.1.4.16 | WP_091115541.1 | -
3'-nucleotidase (AMP) (periplasm) | 3'-AMP + H2O => Adenosine + Phosphate | periplasm | 3.1.3.6 | WP_091115541.1 | -
2',3'-cyclic-nucleotide phosphodiesterase (GMP) (periplasm) | 2',3'-Cyclic GMP + H2O => 3'-GMP + H+ | periplasm | 3.1.4.16 | WP_091115541.1 | -
3'-nucleotidase (GMP) (periplasm) | 3'-GMP + H2O => Guanosine + Phosphate | periplasm | 3.1.3.6 | WP_091115541.1 | -
Adenylate kinase | AMP + ATP <=> 2 ADP | cytosol | 2.7.4.3 | WP_091109689.1 | -
Adentylate kinase (GTP) | AMP + GTP <=> ADP + GDP | cytosol | 2.7.4.4 | WP_091109689.1 | -
Adenylate cyclase | ATP => CAMP + Diphosphate | cytosol | 4.6.1.1 | WP_091111074.1 or WP_091112569.1 or WP_091114247.1 | -
3',5'-cyclic-nucleotide phosphodiesterase | CAMP + H2O => AMP + H+ | cytosol | 3.1.4.53 | WP_091109977.1 or WP_091113349.1 | -
ATP amine hydrolysis (spontaneous) | ATP + H+ + H2O => ITP + Ammonium | cytosol | 3.5.4.18 | none (spontaneous) | -
Adentylate kinase (ITP) | AMP + ITP <=> ADP + IDP | cytosol | - | WP_091109689.1 | -
Nucleoside-triphosphatase (ITP) | H2O + ITP => H+ + IDP + Phosphate | cytosol | 3.6.1.5 | WP_091111390.1 | -
Nucleoside triphosphate pyrophosphorylase (itp) | H2O + ITP => H+ + IMP + Diphosphate | cytosol | 3.6.1.8 | WP_091115504.1 | -
Cytosine deaminase | Cytosine + H+ + H2O => Ammonium + Uracil | cytosol | 3.5.4.1 | WP_091111240.1 | -
Deoxyuridine phosphorylase | Deoxyuridine + Phosphate <=> 2-Deoxy-D-ribose 1-phosphate + Uracil | cytosol | 2.4.2.4 | WP_091115037.1 | -
Purine-nucleoside phosphorylase (Deoxyadenosine) | Deoxyadenosine + Phosphate <=> 2-Deoxy-D-ribose 1-phosphate + Adenine | cytosol | 2.4.2.1 | WP_091110666.1 or WP_091115037.1 | -
Purine-nucleoside phosphorylase (Deoxyguanosine) | Deoxyguanosine + Phosphate <=> 2-Deoxy-D-ribose 1-phosphate + Guanine | cytosol | 2.4.2.4 | WP_091110666.1 or WP_091115037.1 | -
Purine-nucleoside phosphorylase (Deoxyinosine) | Deoxyinosine + Phosphate <=> 2-Deoxy-D-ribose 1-phosphate + Hypoxanthine | cytosol | 2.4.2.4 | WP_091110666.1 or WP_091115037.1 | -
Thymidine phosphorylase | Phosphate + Thymidine <=> 2-Deoxy-D-ribose 1-phosphate + Thymine | cytosol | 2.4.2.4 | WP_091109449.1 | -
Hypoxanthine dehydrogenase | H2O + Hypoxanthine + NAD+ => H+ + NADH + Xanthine | cytosol | 1.17.1.4 | WP_091109843.1 | -
Purine-nucleoside phosphorylase (Xanthosine) | Phosphate + Xanthosine <=> Alpha-D-Ribose 1-phosphate + Xanthine | cytosol | 2.4.2.1 | WP_091110666.1 or WP_091115037.1 | -
Purine-nucleoside phosphorylase (Adenosine) | Adenosine + Phosphate <=> Adenine + Alpha-D-Ribose 1-phosphate | cytosol | 2.4.2.1 | WP_091110666.1 or WP_091115037.1 | -
Adenine deaminase | Adenine + H+ + H2O => Hypoxanthine + Ammonium | cytosol | 3.5.4.2 | WP_091110451.1 | -
Hypoxanthine phosphoribosyltransferase (Hypoxanthine) | Hypoxanthine + 5-Phospho-alpha-D-ribose 1-diphosphate => IMP + Diphosphate | cytosol | 2.4.2.8 | WP_091116044.1 or WP_091117163.1 | -
Purine-nucleoside phosphorylase (Inosine) | Inosine + Phosphate <=> Hypoxanthine + Alpha-D-Ribose 1-phosphate | cytosol | 2.4.2.15 | WP_091110666.1 or WP_091115037.1 | -
Purine-nucleoside phosphorylase (Guanosine) | Guanosine + Phosphate <=> Guanine + Alpha-D-Ribose 1-phosphate | cytosol | 2.4.2.15 | WP_091110666.1 or WP_091115037.1 | -
Guanine phosphoribosyltransferase | Guanine + 5-Phospho-alpha-D-ribose 1-diphosphate => GMP + Diphosphate | cytosol | 2.4.2.8 | WP_091117163.1 | -
Guanylate kinase (GMP:ATP) | ATP + GMP <=> ADP + GDP | cytosol | 2.7.4.8 | WP_091114881.1 | -
5'-nucleotidase (GMP) | GMP + H2O => Guanosine + Phosphate | cytosol | 3.1.3.5 | WP_091115541.1 | -
Adenine phosphoribosyltransferase | Adenine + 5-Phospho-alpha-D-ribose 1-diphosphate => AMP + Diphosphate | cytosol | 2.4.2.8 | WP_091114780.1 | -
Xanthine dehydrogenase | H2O + NAD+ + Xanthine => H+ + NADH + Urate | cytosol | 1.17.1.4 | WP_091109843.1 or WP_091116330.1 | -
Xanthine phosphoribosyltransferase | 5-Phospho-alpha-D-ribose 1-diphosphate + Xanthine => Diphosphate + Xanthosine 5'-phosphate | cytosol | 2.4.2.8 | WP_091117163.1 | -
5'-nucleotidase (XMP) | H2O + Xanthosine 5'-phosphate => Phosphate + Xanthosine | cytosol | 3.1.3.5 | WP_091115541.1 | -
Uracil phosphoribosyltransferase | 5-Phospho-alpha-D-ribose 1-diphosphate + Uracil => Diphosphate + UMP | cytosol | 2.4.2.9 | WP_091111010.1 or WP_091114856.1 | -
5'-nucleotidase (UMP) | H2O + UMP => Phosphate + Uridine | cytosol | 3.1.3.5 | WP_091115541.1 or WP_091116450.1 | -
UMP kinase | ATP + UMP <=> ADP + UDP | cytosol | 2.7.4.4 | WP_091110418.1 or WP_091116383.1 | -
Cytidylate kinase (CMP) | ATP + CMP <=> ADP + CDP | cytosol | 2.7.4.25 | WP_091116383.1 | -
Nucleoside-diphosphate kinase (ATP:CDP) | ATP + CDP <=> ADP + CTP | cytosol | 2.7.4.6 | WP_091110169.1 | -
Nucleoside-triphosphatase (CTP) | CTP + H2O => CDP + H+ + Phosphate | cytosol | 3.6.1.5 | WP_091111390.1 | -
Ribonucleoside-diphosphate reductase (CDP) | CDP + Reduced thioredoxin => DCDP + H2O + Oxidized thioredoxin | cytosol | 1.17.4.1 | WP_091112336.1 or WP_091112933.1 | -
Cytidylate kinase (dCMP) | ATP + DCMP <=> ADP + DCDP | cytosol | 2.7.4.25 | WP_091116383.1 | -
Nucleoside-diphosphate kinase (ATP:dCDP) | ATP + DCDP <=> ADP + DCTP | cytosol | 2.7.4.6 | WP_091110169.1 | -
DCTP deaminase | DCTP + H+ + H2O => DUTP + Ammonium | cytosol | 3.5.4.13 | WP_091116803.1 | -
DUTP diphosphatase | DUTP + H2O => DUMP + H+ + Diphosphate | cytosol | 3.6.1.23 | WP_091111904.1 or WP_091113145.1 or WP_091113267.1 | -
5'-nucleotidase (dUMP) | DUMP + H2O => Deoxyuridine + Phosphate | cytosol | 3.1.3.89 | WP_091115541.1 or WP_091116450.1 | -
Deoxyuridine kinase (ATP:Deoxyuridine) | ATP + Deoxyuridine => ADP + DUMP + H+ | cytosol | 2.7.1.21 | WP_091111882.1 | -
Thymidylate synthase | DUMP + 5,10-Methylenetetrahydrofolate => 7,8-Dihydrofolate + DTMP | cytosol | 2.1.1.45 | WP_091111758.1 or WP_091112153.1 | -
DTMP kinase | ATP + DTMP <=> ADP + DTDP | cytosol | 2.7.4.9 | WP_091110837.1 | -
Nucleoside-diphosphate kinase (ATP:dTDP) | ATP + DTDP <=> ADP + DTTP | cytosol | 2.7.4.6 | WP_091110169.1 | -
Nucleoside triphosphate pyrophosphorylase (dttp) | DTTP + H2O => DTMP + H+ + Diphosphate | cytosol | 3.6.1.19 | WP_091113145.1 or WP_091113267.1 | -
5'-nucleotidase (dTMP) | DTMP + H2O => Phosphate + Thymidine | cytosol | 3.1.3.89 | WP_091115541.1 or WP_091116450.1 | -
Thymidine kinase (ATP:thymidine) | ATP + Thymidine => ADP + DTMP + H+ | cytosol | 2.7.1.21 | WP_091111882.1 | -
Nucleoside-diphosphate kinase (ATP:dUDP) | ATP + DUDP <=> ADP + DUTP | cytosol | 2.7.4.6 | WP_091110169.1 | -
Nucleoside triphosphate pyrophosphorylase (dctp) | DCTP + H2O => DCMP + H+ + Diphosphate | cytosol | 3.6.1.65 | WP_091111566.1 or WP_091112096.1 or WP_091113145.1 or WP_091113267.1 | -
5'-nucleotidase (dCMP) | DCMP + H2O => Deoxycytidine + Phosphate | cytosol | 3.1.3.89 | WP_091115541.1 | -
Deoxycytidine deaminase | Deoxycytidine + H+ + H2O => Deoxyuridine + Ammonium | cytosol | 3.5.4.5 | - | -
Nucleoside triphosphate pyrophosphorylase (ctp) | CTP + H2O => CMP + H+ + Diphosphate | cytosol | 3.6.1.8 | WP_091111566.1 or WP_091112096.1 or WP_091113145.1 | -
Ribonucleoside triphosphate reductase  CTP | CTP + Reduced thioredoxin => DCTP + H2O + Oxidized thioredoxin | cytosol | 1.17.4.2 | WP_091110889.1 | -
Ribonucleoside-triphosphate reductase (CTP) (flavodoxin) | CTP + Flavodoxin (reduced) - obsolete => DCTP + H2O + Flavodoxin (oxidized) - obsolete | cytosol | - | - | -
Diguanylate cyclase | 2 GTP => 2 Diphosphate + Cyclic diguanosine monophosphate | cytosol | - | WP_091109974.1 or WP_091113540.1 or WP_091114192.1 or WP_091116519.1 or WP_091117170.1 or WP_091117653.1 | -
GTP diphosphohydrolase | GTP + 2 H2O => GMP + 2 H+ + 2 Phosphate | cytosol | 3.6.1.5 | WP_091114781.1 | -
GTP amine hydrolysis (spontaneous) | GTP + H+ + H2O => Ammonium + XTP | cytosol | - | none (spontaneous) | -
Nucleoside triphosphate pyrophosphorylase (xtp) | H2O + XTP => H+ + Diphosphate + Xanthosine 5'-phosphate | cytosol | 3.6.1.66 | WP_091115504.1 | -
Guanylate cyclase | GTP => 3',5'-Cyclic GMP + Diphosphate | cytosol | 4.6.1.2 | WP_091114247.1 | -
3',5'-cyclic-nucleotide phosphodiesterase | 3',5'-Cyclic GMP + H2O => GMP + H+ | cytosol | 3.1.4.35 | WP_091109977.1 or WP_091113349.1 | -
Linear diguanylate phosphodiesterase | H2O + 5-Phosphoguanylyl(3->5)guanosine => 2 GMP + H+ | cytosol | - | - | -
Nucleoside-diphosphate kinase (ATP:GDP) | ATP + GDP <=> ADP + GTP | cytosol | 2.7.4.6 | WP_091110169.1 | -
Nucleoside-diphosphate kinase (ATP:UDP) | ATP + UDP <=> ADP + UTP | cytosol | 2.7.4.6 | WP_091110169.1 | -
Nucleoside triphosphate pyrophosphorylase (utp) | H2O + UTP => H+ + Diphosphate + UMP | cytosol | 3.6.1.8 | WP_091113145.1 | -
Ribonucleoside triphosphate reductase  UTP | Reduced thioredoxin + UTP => DUTP + H2O + Oxidized thioredoxin | cytosol | 1.17.4.2 | WP_091110889.1 | -
Nicotinate-nucleotide adenylyltransferase | ATP + H+ + Nicotinate D-ribonucleotide <=> Deamino-NAD+ + Diphosphate | cytosol | 2.7.7.18 | WP_091111586.1 | -
5'-nucleotidase (UMP) | H2O + UMP => Phosphate + Uridine | periplasm | 3.1.3.5 | WP_091117208.1 | -
5'-nucleotidase (CMP) | CMP + H2O => Cytidine + Phosphate | cytosol | 3.1.3.91 | WP_091115541.1 | -
Cytidine deaminase | Cytidine + H+ + H2O => Ammonium + Uridine | cytosol | 3.5.4.5 | WP_091109451.1 | -
5'-nucleotidase (AMP) | AMP + H2O => Adenosine + Phosphate | cytosol | 3.1.3.5 | WP_091115541.1 | -
Adenosine deaminase | Adenosine + H+ + H2O => Inosine + Ammonium | cytosol | 3.5.4.4 | WP_091109445.1 or WP_091113577.1 or WP_091115457.1 | -
Adenosine kinase | Adenosine + ATP => ADP + AMP + H+ | cytosol | 2.7.1.74 | WP_091109689.1 or WP_091110535.1 | -
Nucleoside-triphosphatase (GTP) | GTP + H2O => GDP + H+ + Phosphate | cytosol | 3.6.5.6 | WP_091111390.1 | -
Nucleoside triphosphate pyrophosphorylase (gtp) | GTP + H2O => GMP + H+ + Diphosphate | cytosol | 3.6.1.8 | WP_091113145.1 | -
Nucleoside triphosphate pyrophosphorylase (atp) | ATP + H2O => AMP + H+ + Diphosphate | cytosol | 3.6.1.8 | WP_091113145.1 | -
Nucleoside triphosphate tripolyhydrolase | GTP + H2O => Guanosine + Inorganic triphosphate | cytosol | - | WP_091117758.1 | -
Ribonucleoside-diphosphate reductase (ADP) | ADP + Reduced thioredoxin => DADP + H2O + Oxidized thioredoxin | cytosol | 1.17.4.1 | WP_091112336.1 or WP_091112933.1 | -
Deoxyadenylate kinase | ATP + DAMP <=> ADP + DADP | cytosol | 2.7.4.3 | WP_091109689.1 or WP_091112321.1 | -
Nucleoside-diphosphate kinase (ATP:dADP) | ATP + DADP <=> ADP + DATP | cytosol | 2.7.4.6 | WP_091110169.1 | -
Nucleoside triphosphate pyrophosphorylase (datp) | DATP + H2O => DAMP + H+ + Diphosphate | cytosol | 3.6.1.19 | WP_091113145.1 | -
5'-nucleotidase (dAMP) | DAMP + H2O => Deoxyadenosine + Phosphate | cytosol | 3.1.3.89 | WP_091115541.1 | -
Deoxyadenosine deaminase | Deoxyadenosine + H+ + H2O => Deoxyinosine + Ammonium | cytosol | 3.5.4.4 | WP_091113577.1 or WP_091115457.1 | -
Ribonucleoside-diphosphate reductase (GDP) | GDP + Reduced thioredoxin => DGDP + H2O + Oxidized thioredoxin | cytosol | 1.17.4.1 | WP_091112336.1 or WP_091112933.1 | -
Deoxyguanylate kinase (dGMP:ATP) | ATP + DGMP <=> ADP + DGDP | cytosol | 2.7.4.8 | WP_091114881.1 | -
Nucleoside-diphosphate kinase (ATP:dGDP) | ATP + DGDP <=> ADP + DGTP | cytosol | 2.7.4.6 | WP_091110169.1 | -
Nucleoside triphosphate pyrophosphorylase (dgtp) | DGTP + H2O => DGMP + H+ + Diphosphate | cytosol | 3.6.1.19 | WP_091113145.1 | -
5'-nucleotidase (dGMP) | DGMP + H2O => Deoxyguanosine + Phosphate | cytosol | 3.1.3.89 | WP_091115541.1 | -
Nucleoside triphosphate tripolyhydrolase | DGTP + H2O => Deoxyguanosine + Inorganic triphosphate | cytosol | 3.1.5.1 | WP_091117758.1 | -
Ribonucleoside-diphosphate reductase (UDP) | Reduced thioredoxin + UDP => DUDP + H2O + Oxidized thioredoxin | cytosol | 1.17.4.1 | WP_091112336.1 or WP_091112933.1 | -
Ribonucleoside triphosphate reductase  ATP | ATP + Reduced thioredoxin => DATP + H2O + Oxidized thioredoxin | cytosol | 1.17.4.2 | WP_091110889.1 | -
Ribonucleoside triphosphate reductase  GTP | GTP + Reduced thioredoxin => DGTP + H2O + Oxidized thioredoxin | cytosol | 1.17.4.2 | WP_091110889.1 | -

Genes: WP_091115541.1, WP_091109445.1, WP_091113577.1, WP_091115457.1, WP_091110451.1, WP_091109689.1, WP_091111074.1, WP_091112569.1, WP_091114247.1, WP_091110535.1, WP_091114780.1, WP_091111240.1, WP_091109451.1, WP_091116383.1, WP_091112321.1, WP_091116803.1, WP_091114881.1, WP_091109974.1, WP_091113540.1, WP_091114192.1, WP_091116519.1, WP_091117170.1, WP_091117653.1, WP_091110837.1, WP_091111882.1, WP_091115037.1, WP_091111904.1, WP_091113145.1, WP_091113267.1, WP_091114781.1, WP_091117163.1, WP_091109843.1, WP_091116044.1, WP_091110169.1, WP_091111586.1, WP_091116450.1, WP_091117208.1, WP_091111390.1, WP_091115504.1, WP_091111566.1, WP_091112096.1, WP_091117758.1, WP_091109977.1, WP_091113349.1, WP_091110666.1, WP_091112336.1, WP_091112933.1, WP_091110889.1, WP_091109449.1, WP_091111758.1, WP_091112153.1, WP_091110418.1, WP_091111010.1, WP_091114856.1, WP_091116330.1

Subsystem: Nucleotide Salvage Pathway